Geranylgeranyldiphosphate biosynthesis II (plastidic)

Organism: Nymphaea colorata
Source: Plant Reactome R-NCO-1119545; GO: geranylgeranyl diphosphate biosynthetic process (GO:0033386)

Inferred computationally, by protein orthology, from the curated rice pathway; names of forms and residue numbers follow that pathway's proteins.

Parent pathway: Secondary metabolism

Steps:

Step 1: 3-phosphoshikimate 1-carboxyvinyltransferase
IPPP + FAPP -> geranylgeranyl diphosphate + PPi
Takes place in: plastid stroma
Catalysed by: NC9G0146880, geranylgeranyl diphosphate synthase activity (EC 2.5.1.29)
Where:
  IPPP = isopentenyl diphosphate(3-)
  FAPP = 2-trans,6-trans-farnesyl diphosphate(3-)
  geranylgeranyl diphosphate = 2-trans,6-trans,10-trans-geranylgeranyl diphosphate

Participating genes (1): NC9G0146880